MapMan bin: Protein modification > phosphorylation > TKL protein kinase superfamily > MLK protein kinase families > protein kinase (MLK-PP2C)
Species: Aquilegia oxysepala
Database: MapMan bin assignment (PLAZA 5.0)
Identifier: 18.4.1.31.3
Parent bin: Protein modification > phosphorylation > TKL protein kinase superfamily > MLK protein kinase families

Genes assigned to this bin (1):
- Aqoxy1G00057
